Organism: Erigeron canadensis
Source: MapMan bin assignment (PLAZA 5.0)

Subgroup 1 (5):
ECA234G0695, ECA233G5712, ECA238G2809, ECA234G1756, ECA238G4504

Subgroup 2 (23):
ECA246G4433 ECA238G2519 ECA233G1233 ECA247G2526 ECA232G4789 ECA236G1854 ECA236G3205 ECA234G1239 ECA232G1634 ECA240G4029 ECA238G2705 ECA236G2214 ECA236G4626 ECA236G4999 ECA234G0683 ECA232G1575 ECA236G4322 ECA246G3742 ECA248G3538 ECA232G2685 ECA240G1634 ECA233G1529 ECA236G0752

Subgroup 3 (10):
ECA232G3438, ECA233G1609, ECA233G3497, ECA234G3073, ECA236G3680, ECA238G3193, ECA246G0561, ECA246G0758, ECA246G3336, ECA247G2745

Subgroup 4 (12):
ECA233G2203, ECA234G2408, ECA236G0494, ECA240G1193, ECA240G2905, ECA240G4396, ECA246G2004, ECA246G4520, ECA247G2739, ECA248G0716, ECA248G1423, ECA248G1534

MapMan bin: Protein modification > phosphorylation > STE protein kinase superfamily
Identifier: 18.4.2
Parent bin: Protein modification > phosphorylation
Child terms with annotated genes: Protein modification > phosphorylation > STE protein kinase superfamily > protein kinase (MAPKK) (5); Protein modification > phosphorylation > STE protein kinase superfamily > protein kinase (MAP3K-MEKK) (23); Protein modification > phosphorylation > STE protein kinase superfamily > protein kinase (MAP4K) (10); Protein modification > phosphorylation > STE protein kinase superfamily > protein kinase (MAP3K-WNK) (12)
